Chorismate biosynthesis in Photobacterium aquimaris

Class: Metabolic intermediate biosynthesis. Proteins placed by automatic annotation (unreviewed entries).

Sub-pathway: chorismate from D-erythrose 4-phosphate and phosphoenolpyruvate
Step 1 of 7: 3-deoxy-7-phosphoheptulonate synthase (EC 2.5.1.54). Genes: aroF (PAQU9191_02677, A0A1B8I370), aroG_1 (PAQU9191_00573, A0A1Y6KT27), aroG_2 (PAQU9191_01193, A0A1Y6KV96)
  D-erythrose 4-phosphate + phosphoenolpyruvate + H2O = 7-phospho-2-dehydro-3-deoxy-D-arabino-heptonate + phosphate [RHEA:14717]
Step 2 of 7: 3-dehydroquinate synthase (EC 4.2.3.4). Genes: aroB (PAQU9191_02961, A0A1Y6KZP5)
  7-phospho-2-dehydro-3-deoxy-D-arabino-heptonate = 3-dehydroquinate + phosphate [RHEA:21968]
Step 3 of 7: 3-dehydroquinate dehydratase (EC 4.2.1.10). Genes: aroQ (PAQU9191_03562, A0A1B8HYP0)
  3-dehydroquinate = 3-dehydroshikimate + H2O [RHEA:21096]
Step 4 of 7: shikimate dehydrogenase (NADP(+)) (EC 1.1.1.25). Genes: aroE (PAQU9191_03599, A0A1Y6L6X4)
  shikimate + NADP(+) = 3-dehydroshikimate + NADPH + H(+) [RHEA:17737]
Step 5 of 7: shikimate kinase (EC 2.7.1.71). Genes: aroK (PAQU9191_02960, A0A1A6TJV0)
  shikimate + ATP = 3-phosphoshikimate + ADP + H(+) [RHEA:13121]
Step 6 of 7: 3-phosphoshikimate 1-carboxyvinyltransferase (EC 2.5.1.19). Genes: aroA (PAQU9191_00375, A0A1Y6KVR6)
  3-phosphoshikimate + phosphoenolpyruvate = 5-O-(1-carboxyvinyl)-3-phosphoshikimate + phosphate [RHEA:21256]
Step 7 of 7: chorismate synthase (EC 4.2.3.5). Genes: aroC (PAQU9191_02273, A0A1Y6KYC3)
  5-O-(1-carboxyvinyl)-3-phosphoshikimate = chorismate + phosphate [RHEA:21020]
